Molybdopterin biosynthesis in Flavisolibacter ginsenosidimutans

Class: Cofactor biosynthesis. Proteins placed by automatic annotation (unreviewed entries).

Member: molybdopterin adenylyltransferase (EC 2.7.7.75). Genes: FSB75_20135 (A0A5B8UNG1)
  molybdopterin + ATP + H(+) = adenylyl-molybdopterin + diphosphate [RHEA:31331]
Member: molybdopterin molybdotransferase (EC 2.10.1.1). Genes: FSB75_20160 (A0A5B8UNI2)
  adenylyl-molybdopterin + molybdate = Mo-molybdopterin + AMP + H(+) [RHEA:35047]
Member: GTP 3',8-cyclase (EC 4.1.99.22). Genes: moaA (FSB75_09490, A0A5B8UHJ8)
  GTP + AH2 + S-adenosyl-L-methionine = (8S)-3',8-cyclo-7,8-dihydroguanosine 5'-triphosphate + 5'-deoxyadenosine + L-methionine + A + H(+) [RHEA:49576]
